AGORA2 Escherichia coli ERR2221227: Nucleotide interconversion
Organism: Escherichia coli ERR2221227
69 reactions and 48 genes.

- 2,3-cyclic UMP(1-) + Water => 3-UMP(2-) + proton in the cytosol. 2,3-Cyclic UMP 3-nucleotidohydrolase (EC 3.1.4.16), encoded by ERR2221227.contigs.RAST.CDS.2033.
- 2,3-Cyclic CMP + Water => 3-cmp + proton in the cytosol. 2,3-Cyclic CMP 3-nucleotidohydrolase (EC 3.1.4.16), encoded by ERR2221227.contigs.RAST.CDS.2033.
- 2,3-Cyclic AMP + Water => 3-AMP(2-) + proton in the cytosol. 2,3-Cyclic AMP 3-nucleotidohydrolase (EC 3.1.4.16), encoded by ERR2221227.contigs.RAST.CDS.2033.
- 2,3-Cyclic GMP + Water => 3-GMP + proton in the cytosol. 2,3-Cyclic GMP 3-nucleotidohydrolase (EC 3.1.4.16), encoded by ERR2221227.contigs.RAST.CDS.2033.
- AMP + ATP <=> 2 ADP in the cytosol. Adenylate Kinase (EC 2.7.4.3), encoded by ERR2221227.contigs.RAST.CDS.2472.
- AMP + triphosphate(5-) <=> ADP + Diphosphate in the cytosol. adenylate kinase (Inorganic triphosphate) (EC 2.7.4.3), encoded by ERR2221227.contigs.RAST.CDS.2472.
- ATP => 3,5-cyclic AMP(1-) + Diphosphate in the cytosol. Adenylate Cyclase (EC 4.6.1.1), encoded by (ERR2221227.contigs.RAST.CDS.1553 or ERR2221227.contigs.RAST.CDS.3657) or (ERR2221227.contigs.RAST.CDS.1553 or ERR2221227.contigs.RAST.CDS.3657).
- ADPribose + Water => AMP + 2 proton + alpha-D-Ribose 5-phosphate in the cytosol. ADPribose Diphosphatase (EC 3.6.1.13), encoded by ERR2221227.contigs.RAST.CDS.1536.
- AMP + Water => Adenine + alpha-D-Ribose 5-phosphate in the cytosol. AMP nucleosidase (EC 3.2.2.4), encoded by ERR2221227.contigs.RAST.CDS.3799.
- Adenine + Water + proton => Hypoxanthine + Ammonium in the cytosol. adenine deaminase (EC 3.5.4.2), encoded by ERR2221227.contigs.RAST.CDS.4389.
- Water + Hypoxanthine + Nicotinamide adenine dinucleotide => proton + Nicotinamide adenine dinucleotide - reduced + Xanthine in the cytosol. hypoxanthine dehydrogenase (EC 1.17.1.4), encoded by ERR2221227.contigs.RAST.CDS.3569 or ERR2221227.contigs.RAST.CDS.3568 or ERR2221227.contigs.RAST.CDS.3567.
- hydrogenphosphate + xanthosine <=> alpha-D-Ribose 1-phosphate + Xanthine in the cytosol. Purine-Nucleoside Phosphorylase (Xanthosine) (EC 2.4.2.-, 2.4.2.1), encoded by ERR2221227.contigs.RAST.CDS.2855 or ERR2221227.contigs.RAST.CDS.1715.
- Adenosine + hydrogenphosphate <=> Adenine + alpha-D-Ribose 1-phosphate in the cytosol. Purine-Nucleoside Phosphorylase (Adenosine) (EC 2.4.2.1), encoded by ERR2221227.contigs.RAST.CDS.2855 or ERR2221227.contigs.RAST.CDS.1715.
- P(1),P(4)-bis(5-adenosyl) tetraphosphate(4-) + Water => 2 ADP + 2 proton in the cytosol. Ap4A hydrolase (EC 3.6.1.41), encoded by ERR2221227.contigs.RAST.CDS.2927.
- Water + adenosine 3,5-bismonophosphate(4-) => AMP + hydrogenphosphate in the cytosol. 3, 5-Bisphosphate Nucleotidase (EC 3.1.3.7, 3.1.3.97), encoded by ERR2221227.contigs.RAST.CDS.2032.
- ATP + Cytidine => ADP + CMP + proton in the cytosol. ATPcytidine 5-Phosphotransferase (EC 2.7.1.213, 2.7.1.48), encoded by ERR2221227.contigs.RAST.CDS.4592.
- Cytidine + GTP => CMP + GDP + proton in the cytosol. cytidine kinase (GTP) (EC 2.7.1.213, 2.7.1.48), encoded by ERR2221227.contigs.RAST.CDS.4592.
- ATP + CMP <=> ADP + CDP in the cytosol. Cytidylate Kinase (CMP) (EC 2.7.4.14, 2.7.4.25), encoded by ERR2221227.contigs.RAST.CDS.2807.
- ATP + CDP <=> ADP + CTP in the cytosol. Nucleoside-Diphosphate Kinase (ATP:CDP) (EC 2.7.4.6), encoded by ERR2221227.contigs.RAST.CDS.1619.
- CTP + Water + proton => Ammonium + UTP in the cytosol. dCTP deaminase (EC 3.5.4.13), encoded by ERR2221227.contigs.RAST.CDS.4591.
- ATP + Ammonium + UTP => ADP + CTP + 2 proton + hydrogenphosphate in the cytosol. CTP Synthase (NH3) (EC 6.3.4.2), encoded by ERR2221227.contigs.RAST.CDS.726.
- CTP + Reduced thioredoxin => dCTP + Water + Oxidized thioredoxin in the cytosol. ribonucleoside-triphosphate reductase (CTP) (EC 1.17.4.2), encoded by ERR2221227.contigs.RAST.CDS.2013.
- dCTP + Water + proton => dUTP + Ammonium in the cytosol. dCTP deaminase (EC 3.5.4.13), encoded by ERR2221227.contigs.RAST.CDS.4591.
- ATP + dUDP <=> ADP + dUTP in the cytosol. Nucleoside-Diphosphate Kinase (ATP:dUDP) (EC 2.7.4.6), encoded by ERR2221227.contigs.RAST.CDS.1619.
- ATP + dCDP <=> ADP + dCTP in the cytosol. Nucleoside-Diphosphate Kinase (ATP:dCDP) (EC 2.7.4.6), encoded by ERR2221227.contigs.RAST.CDS.1619.
- Cytidine + UTP => CMP + proton + UDP in the cytosol. UTPcytidine 5-phosphotransferase (EC 2.7.1.48), encoded by ERR2221227.contigs.RAST.CDS.4592.
- ATP + UDP <=> ADP + UTP in the cytosol. Nucleoside-Diphosphate Kinase (ATP:UDP) (EC 2.7.4.6), encoded by ERR2221227.contigs.RAST.CDS.1619.
- Reduced thioredoxin + UTP => dUTP + Water + Oxidized thioredoxin in the cytosol. ribonucleoside-triphosphate reductase (UTP) (EC 1.17.4.2), encoded by ERR2221227.contigs.RAST.CDS.2013.
- CDP + Reduced thioredoxin => dCDP + Water + Oxidized thioredoxin in the cytosol. Ribonucleoside-Diphosphate Reductase (CDP) (EC 1.17.4.1), encoded by ERR2221227.contigs.RAST.CDS.4770 or (ERR2221227.contigs.RAST.CDS.505 and ERR2221227.contigs.RAST.CDS.504 and ERR2221227.contigs.RAST.CDS.506) or ERR2221227.contigs.RAST.CDS.4769.
- ATP + dCMP <=> ADP + dCDP in the cytosol. Cytidylate Kinase (dCMP) (EC 2.7.4.13, 2.7.4.14, 2.7.4.25), encoded by ERR2221227.contigs.RAST.CDS.2807.
- ATP + dGMP <=> ADP + dGDP in the cytosol. Deoxyguanylate Kinase (dGMP:ATP) (EC 2.7.4.12, 2.7.4.13, 2.7.4.8), encoded by ERR2221227.contigs.RAST.CDS.4431 or ERR2221227.contigs.RAST.CDS.662.
- ATP + dGDP <=> ADP + dGTP in the cytosol. Nucleoside-Diphosphate Kinase (ATP:dGDP) (EC 2.7.4.6), encoded by ERR2221227.contigs.RAST.CDS.1619.
- ATP + Deoxyuridine => ADP + dUMP + proton in the cytosol. Deoxyuridine Kinase (ATP:Deoxyuridine) (EC 2.7.1.145, 2.7.1.21), encoded by ERR2221227.contigs.RAST.CDS.1852.
- dUMP + 5,10-Methylenetetrahydrofolate => 7,8-Dihydrofolate + dTMP in the cytosol. Thymidylate Synthase (EC 2.1.1.45), encoded by ERR2221227.contigs.RAST.CDS.3591.
- ATP + dTMP => ADP + dTDP in the cytosol. DTMP Kinase (EC 2.7.4.12, 2.7.4.13, 2.7.4.9), encoded by ERR2221227.contigs.RAST.CDS.885.
- ATP + dTDP <=> ADP + dTTP in the cytosol. Nucleoside-Diphosphate Kinase (ATP:dTDP) (EC 2.7.4.6), encoded by ERR2221227.contigs.RAST.CDS.1619.
- Deoxyuridine + hydrogenphosphate <=> 2-Deoxy-D-ribose 1-phosphate + uracil in the cytosol. Deoxyuridine Phosphorylase (EC 2.4.2.1, 2.4.2.2, 2.4.2.3, 2.4.2.4), encoded by ERR2221227.contigs.RAST.CDS.2855.
- Guanosine 3-diphosphate 5-triphosphate + Water => proton + hydrogenphosphate + Guanosine 3,5-bis(diphosphate) in the cytosol. guanosine-5-triphosphate,3-diphosphate diphosphatase (EC 3.6.1.40), encoded by ERR2221227.contigs.RAST.CDS.3632.
- Water + Guanosine 3,5-bis(diphosphate) => GDP + Diphosphate in the cytosol. guanosine-3,5-bis(diphosphate) 3-diphosphatase (EC 3.1.7.2), encoded by ERR2221227.contigs.RAST.CDS.722 or ERR2221227.contigs.RAST.CDS.4429.
- Water + Inosine => Hypoxanthine + D-ribose in the cytosol. Inosine hydrolase (EC 3.2.2.8), encoded by ERR2221227.contigs.RAST.CDS.2904 or ERR2221227.contigs.RAST.CDS.4691.
- ATP + GDP <=> ADP + GTP in the cytosol. Nucleoside-Diphosphate Kinase (ATP:GDP) (EC 2.7.4.6), encoded by ERR2221227.contigs.RAST.CDS.1619.
- dAMP(2-) + Water => 2-deoxyadenosine + hydrogenphosphate in the cytosol. 5-Nucleotidase (dAMP) (EC 3.1.3.5, 3.1.3.89), encoded by ERR2221227.contigs.RAST.CDS.1387 or ERR2221227.contigs.RAST.CDS.1385 or ERR2221227.contigs.RAST.CDS.2478 or ERR2221227.contigs.RAST.CDS.1383 or ERR2221227.contigs.RAST.CDS.1384.
- 2-deoxyadenosine + Water + proton => Deoxyinosine + Ammonium in the cytosol. Deoxyadenosine Deaminase (EC 3.5.4.4), encoded by ERR2221227.contigs.RAST.CDS.4201.
- AMP + Water => Adenosine + hydrogenphosphate in the cytosol. 5-Nucleotidase (AMP) (EC 3.1.3.5), encoded by ERR2221227.contigs.RAST.CDS.1384 or ERR2221227.contigs.RAST.CDS.1383 or ERR2221227.contigs.RAST.CDS.2478 or ERR2221227.contigs.RAST.CDS.1385 or ERR2221227.contigs.RAST.CDS.1387.
- dGMP + Water => Deoxyguanosine + hydrogenphosphate in the cytosol. 5-Nucleotidase (dGMP) (EC 3.1.3.5, 3.1.3.89), encoded by ERR2221227.contigs.RAST.CDS.1384 or ERR2221227.contigs.RAST.CDS.1383 or ERR2221227.contigs.RAST.CDS.1385 or ERR2221227.contigs.RAST.CDS.2478 or ERR2221227.contigs.RAST.CDS.1387.
- ADP + Reduced thioredoxin => dADP + Water + Oxidized thioredoxin in the cytosol. Ribonucleoside-Diphosphate Reductase (ADP) (EC 1.17.4.1), encoded by ERR2221227.contigs.RAST.CDS.4770 or (ERR2221227.contigs.RAST.CDS.504 and ERR2221227.contigs.RAST.CDS.506 and ERR2221227.contigs.RAST.CDS.505) or ERR2221227.contigs.RAST.CDS.4769.
- dATP + GMP <=> dADP + GDP in the cytosol. guanylate kinase (GMPdATP) (EC 2.7.4.8), encoded by ERR2221227.contigs.RAST.CDS.662 or ERR2221227.contigs.RAST.CDS.4431.
- ATP + dADP <=> ADP + dATP in the cytosol. Nucleoside-Diphosphate Kinase (ATP:dADP) (EC 2.7.4.6), encoded by ERR2221227.contigs.RAST.CDS.1619.
- ATP + dAMP(2-) <=> ADP + dADP in the cytosol. ATP:AMP Phosphotransferase Ec:2.7.4.11, encoded by ERR2221227.contigs.RAST.CDS.2472.
- GDP + Reduced thioredoxin => dGDP + Water + Oxidized thioredoxin in the cytosol. Ribonucleoside-Diphosphate Reductase (GDP) (EC 1.17.4.1), encoded by ERR2221227.contigs.RAST.CDS.4770 or (ERR2221227.contigs.RAST.CDS.504 and ERR2221227.contigs.RAST.CDS.506 and ERR2221227.contigs.RAST.CDS.505) or ERR2221227.contigs.RAST.CDS.4769.
- Reduced thioredoxin + UDP => dUDP + Water + Oxidized thioredoxin in the cytosol. Ribonucleoside-Diphosphate Reductase (UDP) (EC 1.17.4.1), encoded by ERR2221227.contigs.RAST.CDS.4770 or (ERR2221227.contigs.RAST.CDS.505 and ERR2221227.contigs.RAST.CDS.506 and ERR2221227.contigs.RAST.CDS.504) or ERR2221227.contigs.RAST.CDS.4769.
- ATP + Reduced thioredoxin => dATP + Water + Oxidized thioredoxin in the cytosol. ribonucleoside-triphosphate reductase (ATP) (EC 1.17.4.2), encoded by ERR2221227.contigs.RAST.CDS.2013.
- GTP + Reduced thioredoxin => dGTP + Water + Oxidized thioredoxin in the cytosol. ribonucleoside-triphosphate reductase (GTP) (EC 1.17.4.2), encoded by ERR2221227.contigs.RAST.CDS.2013.
- ATP + proton + sulfate => 5-adenylyl sulfate(2-) + Diphosphate in the cytosol. Sulfate Adenylyltransferase (EC 2.7.7.4), encoded by ERR2221227.contigs.RAST.CDS.755 or ERR2221227.contigs.RAST.CDS.756.
- 5-adenylyl sulfate(2-) + ATP => ADP + proton + Phosphoadenosine phosphosulfate in the cytosol. Adenylyl-Sulfate Kinase (EC 2.7.1.25), encoded by ERR2221227.contigs.RAST.CDS.757.
- ATP + Thymidine => ADP + dTMP + proton in the cytosol. Thymidine Kinase (ATP:Thymidine) (EC 2.7.1.145, 2.7.1.21), encoded by ERR2221227.contigs.RAST.CDS.1852.
- ATP + UMP <=> ADP + UDP in the cytosol. UMP Kinase (EC 2.7.4.14, 2.7.4.22, 2.7.4.4), no gene assigned.
- L-aspartate + GTP + IMP => N6-(1,2-Dicarboxyethyl)-AMP + GDP + 2 proton + hydrogenphosphate in the cytosol. Adenylosuccinate Synthase (EC 6.3.4.4), encoded by ERR2221227.contigs.RAST.CDS.2079.
- Cytidine + ITP(3-) => CMP + proton + IDP(3-) in the cytosol. ITPcytidine 5-phosphotransferase (EC 2.7.4.14), encoded by ERR2221227.contigs.RAST.CDS.2807.
- ATP + IDP(3-) <=> ADP + ITP(3-) in the cytosol. Nucleoside-Diphosphate Kinase (ATP:IDP) (EC 2.7.4.6), encoded by ERR2221227.contigs.RAST.CDS.1619.
- ATP + GMP <=> ADP + GDP in the cytosol. Guanylate Kinase (GMP:ATP) (EC 2.7.4.8), encoded by ERR2221227.contigs.RAST.CDS.662 or ERR2221227.contigs.RAST.CDS.4431.
- GMP + 2 proton + Nicotinamide adenine dinucleotide phosphate - reduced => IMP + Nicotinamide adenine dinucleotide phosphate + Ammonium in the cytosol. GMP Reductase (EC 1.7.1.7), encoded by ERR2221227.contigs.RAST.CDS.2985.
- Water + IMP + Nicotinamide adenine dinucleotide => proton + Nicotinamide adenine dinucleotide - reduced + Xanthosine 5-phosphate in the cytosol. IMP Dehydrogenase (EC 1.1.1.205), encoded by ERR2221227.contigs.RAST.CDS.1632.
- ATP + L-glutamine + Water + Xanthosine 5-phosphate => AMP + L-glutamate + GMP + 2 proton + Diphosphate in the cytosol. GMP Synthase (EC 6.3.5.2), no gene assigned.
- GMP + Water => Guanosine + hydrogenphosphate in the cytosol. 5-Nucleotidase (GMP) (EC 3.1.3.5), encoded by ERR2221227.contigs.RAST.CDS.1383 or ERR2221227.contigs.RAST.CDS.1384 or ERR2221227.contigs.RAST.CDS.2478 or ERR2221227.contigs.RAST.CDS.1385 or ERR2221227.contigs.RAST.CDS.1387.
- Guanosine + Water => Guanine + D-ribose in the cytosol. Guanosine ribohydrolase (EC 3.2.2.1), encoded by ERR2221227.contigs.RAST.CDS.4691 or ERR2221227.contigs.RAST.CDS.2904.
- ATP + Guanosine => ADP + GMP + proton in the cytosol. guanosine kinase (EC 2.7.1.73), encoded by ERR2221227.contigs.RAST.CDS.2475.
- Water + Xanthosine 5-phosphate => hydrogenphosphate + xanthosine in the cytosol. 5-Nucleotidase (XMP) (EC 3.1.3.5), encoded by ERR2221227.contigs.RAST.CDS.1384 or ERR2221227.contigs.RAST.CDS.1383 or ERR2221227.contigs.RAST.CDS.2478 or ERR2221227.contigs.RAST.CDS.1385 or ERR2221227.contigs.RAST.CDS.1387.
- Water + xanthosine => D-ribose + Xanthine in the cytosol. Xanthosine hydrolase (EC 3.2.2.8), encoded by ERR2221227.contigs.RAST.CDS.2904 or ERR2221227.contigs.RAST.CDS.4691.